L-phenylalanine biosynthesis in Segatella copri DSM 18205

Class: Amino-acid biosynthesis. Proteins placed by automatic annotation (unreviewed entries).

Sub-pathway: phenylpyruvate from prephenate
Step 1 of 1: prephenate dehydratase (EC 4.2.1.51). Genes: PREVCOP_04653 (D1PBS3)
  prephenate + H(+) = 3-phenylpyruvate + CO2 + H2O [RHEA:21648]
